MapMan bin: Protein homeostasis > ubiquitin-proteasome system > ubiquitin-fold protein conjugation > ubiquitin conjugation (ubiquitylation) > regulatory protein (DA1) of ubiquitin receptor activity
Species: Glycine max
Database: MapMan bin assignment (MapMan store resource 533)
Identifier: 19.2.2.1.6
Parent bin: Protein homeostasis > ubiquitin-proteasome system > ubiquitin-fold protein conjugation > ubiquitin conjugation (ubiquitylation)

Genes assigned to this bin (11):
- glyma.12g160000
- LOC100778105 (protein DA1-related 1)
- LOC100783253 (protein DA1)
- LOC100784976 (protein DA1-related 2)
- LOC100793901 (protein DA1-related 2)
- LOC100798829 (protein DA1-related 2)
- LOC100806605 (protein DA1-related 1)
- LOC100809736 (protein DA1)
- LOC100813890 (protein DA1-related 1)
- LOC100814983 (protein DA1-related 2)
- LOC100817969 (protein DA1-related 1)
